Phenylalanine metabolism in unclassified Porphyromonas (metagenomic species pangenome msp_1600)
Subsystem of Gut microbiome atlas model msp_1600, a genome-scale metabolic model of unclassified Porphyromonas (metagenomic species pangenome msp_1600). It holds 5 reactions.
The model file names no subsystems; reactions are grouped by the subsystem or pathway that their identifiers have in BiGG, VMH, KEGG or MetaCyc, so a group may be only a fragment of its pathway.

- NAD + CoA + Acetaldehyde -> NADH + Acetyl-CoA + H+ in the cytosol. acetaldehyde:NAD+ oxidoreductase (CoA-acetylating) (EC 1.2.1.10), no gene assigned.
- 2-Oxoglutarate + L-Phenylalanine <-> L-Glutamate + Phenylpyruvate in the cytosol. L-Phenylalanine:2-oxoglutarate aminotransferase (EC 2.6.1.1, 2.6.1.1, 2.6.1.9, 2.6.1.5, 2.6.1.57, 2.6.1.58, 2.6.1.9), no gene assigned.
- H2O + Hippurate <-> Glycine + Benzoate in the cytosol. N-Benzoylglycine amidohydrolase (EC 3.5.1.32), no gene assigned.
- S-Adenosyl-L-methionine + Caffeoyl-CoA -> S-Adenosyl-homocysteine + H+ + Feruloyl-CoA in the cytosol. S-Adenosyl-L-methionine:caffeoyl-CoA 3-O-methyltransferase (EC 2.1.1.104), no gene assigned.
- NADH + H+ + 3-Oxoadipyl-CoA -> NAD + (3S)-3-Hydroxyadipyl-CoA in the cytosol. (S)-3-hydroxyacyl-CoA:NAD+ oxidoreductase (EC 1.1.1.35), no gene assigned.